Phytic acid biosynthesis

Organism: Ficus carica
Source: Plant Reactome R-FCR-9640027; GO: myo-inositol hexakisphosphate biosynthetic process (GO:0010264)

Inferred computationally, by protein orthology, from the curated rice pathway; names of forms and residue numbers follow that pathway's proteins.

Part of: Secondary metabolism
Child pathways:
- Phytic acid biosynthesis (lipid-independent)

Genes (sub-pathways included) (6): FCD_00005906, FCD_00006609, FCD_00012993, FCD_00016221, FCD_00025107, FCD_00029923